IMP biosynthesis via de novo pathway in Mycolicibacterium rhodesiae

Class: Purine metabolism. Proteins placed by automatic annotation (unreviewed entries).

Sub-pathway: IMP from 5-formamido-1-(5-phospho-D-ribosyl)imidazole-4-carboxamide
Step 1 of 1: IMP cyclohydrolase (EC 3.5.4.10); phosphoribosylaminoimidazolecarboxamide formyltransferase (EC 2.1.2.3). Genes: purH (BST42_09870, A0A1X0IYS3)
  IMP + H2O = 5-formamido-1-(5-phospho-D-ribosyl)imidazole-4-carboxamide [RHEA:18445]
  (6R)-10-formyltetrahydrofolate + 5-amino-1-(5-phospho-beta-D-ribosyl)imidazole-4-carboxamide = 5-formamido-1-(5-phospho-D-ribosyl)imidazole-4-carboxamide + (6S)-5,6,7,8-tetrahydrofolate [RHEA:22192]

Sub-pathway: N(1)-(5-phospho-D-ribosyl)glycinamide from 5-phospho-alpha-D-ribose 1-diphosphate
Step 1 of 2: amidophosphoribosyltransferase (EC 2.4.2.14). Genes: purF (BST42_11095, A0A1X0IYA9)
  5-phospho-beta-D-ribosylamine + L-glutamate + diphosphate = 5-phospho-alpha-D-ribose 1-diphosphate + L-glutamine + H2O [RHEA:14905]
Step 2 of 2: phosphoribosylamine--glycine ligase (EC 6.3.4.13). Genes: purD (BST42_11285, A0A1X0IY09)
  5-phospho-beta-D-ribosylamine + glycine + ATP = N(1)-(5-phospho-beta-D-ribosyl)glycinamide + ADP + phosphate + H(+) [RHEA:17453]

Sub-pathway: N(2)-formyl-N(1)-(5-phospho-D-ribosyl)glycinamide from N(1)-(5-phospho-D-ribosyl)glycinamide (10-formyl THF route)
Step 1 of 1: phosphoribosylglycinamide formyltransferase 1 (EC 2.1.2.2). Genes: purN (BST42_09875, A0A1X0IX25)
  N(1)-(5-phospho-beta-D-ribosyl)glycinamide + (6R)-10-formyltetrahydrofolate = N(2)-formyl-N(1)-(5-phospho-beta-D-ribosyl)glycinamide + (6S)-5,6,7,8-tetrahydrofolate + H(+) [RHEA:15053]

Sub-pathway: 5-amino-1-(5-phospho-D-ribosyl)imidazole from N(2)-formyl-N(1)-(5-phospho-D-ribosyl)glycinamide
Step 1 of 2: phosphoribosylformylglycinamidine synthase (EC 6.3.5.3). Genes: purL (BST42_11120, A0A1X0IY49), purS (BST42_11155, A0A1X0IZA1)
  N(2)-formyl-N(1)-(5-phospho-beta-D-ribosyl)glycinamide + L-glutamine + ATP + H2O = 2-formamido-N(1)-(5-O-phospho-beta-D-ribosyl)acetamidine + L-glutamate + ADP + phosphate + H(+) [RHEA:17129]
Step 1 of 2: phosphoribosylformylglycinamidine synthase (EC 6.3.5.3); glutaminase (EC 3.5.1.2). Genes: purQ (BST42_11150, A0A1X0IYL6)
  N(2)-formyl-N(1)-(5-phospho-beta-D-ribosyl)glycinamide + L-glutamine + ATP + H2O = 2-formamido-N(1)-(5-O-phospho-beta-D-ribosyl)acetamidine + L-glutamate + ADP + phosphate + H(+) [RHEA:17129]
  L-glutamine + H2O = L-glutamate + NH4(+) [RHEA:15889]
Step 2 of 2: phosphoribosylformylglycinamidine cyclo-ligase (EC 6.3.3.1). Genes: purM (BST42_11075, A0A1X0IYJ6)
  2-formamido-N(1)-(5-O-phospho-beta-D-ribosyl)acetamidine + ATP = 5-amino-1-(5-phospho-beta-D-ribosyl)imidazole + ADP + phosphate + H(+) [RHEA:23032]

Sub-pathway: 5-amino-1-(5-phospho-D-ribosyl)imidazole-4-carboxylate from 5-amino-1-(5-phospho-D-ribosyl)imidazole (N5-CAIR route)
Step 1 of 2: 5-(carboxyamino)imidazole ribonucleotide synthase (EC 6.3.4.18). Genes: purK (BST42_22340, A0A1X0IN29)
  5-amino-1-(5-phospho-beta-D-ribosyl)imidazole + hydrogencarbonate + ATP = 5-carboxyamino-1-(5-phospho-D-ribosyl)imidazole + ADP + phosphate + 2 H(+) [RHEA:19317]
Step 2 of 2: 5-(carboxyamino)imidazole ribonucleotide mutase (EC 5.4.99.18). Genes: purE (BST42_22335, A0A1X0INJ5)
  5-carboxyamino-1-(5-phospho-D-ribosyl)imidazole + H(+) = 5-amino-1-(5-phospho-D-ribosyl)imidazole-4-carboxylate [RHEA:13193]

Sub-pathway: 5-amino-1-(5-phospho-D-ribosyl)imidazole-4-carboxamide from 5-amino-1-(5-phospho-D-ribosyl)imidazole-4-carboxylate
Step 1 of 2: phosphoribosylaminoimidazolesuccinocarboxamide synthase (EC 6.3.2.6). Genes: purC (BST42_11195, A0A1X0IXR0)
  5-amino-1-(5-phospho-D-ribosyl)imidazole-4-carboxylate + L-aspartate + ATP = (2S)-2-[5-amino-1-(5-phospho-beta-D-ribosyl)imidazole-4-carboxamido]succinate + ADP + phosphate + 2 H(+) [RHEA:22628]
Step 2 of 2: adenylosuccinate lyase (EC 4.3.2.2). Genes: BST42_11255 (A0A1X0IYN6)
  (2S)-2-[5-amino-1-(5-phospho-beta-D-ribosyl)imidazole-4-carboxamido]succinate = 5-amino-1-(5-phospho-beta-D-ribosyl)imidazole-4-carboxamide + fumarate [RHEA:23920]
  N(6)-(1,2-dicarboxyethyl)-AMP = fumarate + AMP [RHEA:16853]
